MapMan bin: Amino acid metabolism > degradation > proline > delta-1-pyrroline-5-carboxylate dehydrogenase
Species: Musa acuminata
Database: MapMan bin assignment (PLAZA 5.0)
Identifier: 4.2.3.2
Parent bin: Amino acid metabolism > degradation > proline

Genes assigned to this bin (1):
- Ma01_g22760
